Pathway: beta-Lactam resistance - Mycolicibacterium rufum
KEGG pathway mrf01501
Organism: Mycolicibacterium rufum (Prokaryotes > Bacteria > Actinomycetota > Mycolicibacterium)
Genes are placed on KEGG's reference pathway by orthology. The organism may not use every step.
Class: Human Diseases > Drug resistance: antimicrobial

The beta-lactam antibiotics are the most widely used group of antibiotics, which exert their effect by interfering with the structural crosslinking of peptidoglycans in bacterial cell walls. Over the past decades, a rapid increase in the number of beta-lactam-resistant clinical isolates is observed. Bacterial resistance to beta-lactam antibiotics can be achieved by any of the following strategies: producing inactivating enzymes called beta-lactamases, altering the beta-lactam targets of penicillin-binding proteins (PBPs), reducing transport of beta-lactams into the periplasmic space via changes in porins, and using the mechanisms for exclusion of beta-lactams by way of efflux pumps. Resistance may result from intrinsic properties of organisms, through gene mutations, and through plasmid- and transposon-specified genes.

Interactions and regulation (reference wiring, genes placed by orthology):
  Key: -> activation, -| inhibition, => induced expression, =| repressed expression, --- binding, -+- dissociation, ..> indirect effect, -/- lost interaction, ... state change.
  MJO55_01220 [nagZ] -| MJO55_14150 [blaI] (indirect effect)
  MJO55_14150 [blaI] =| bla
  bla -| beta-Lactam antibiotics
  beta-Lactam antibiotics -| MJO55_16420 [ftsI]
  beta-Lactam antibiotics -> MJO55_14145 [blaR1]
  MJO55_14145 [blaR1] -| MJO55_14150 [blaI]

Genes:
  MJO55_01220: glycoside hydrolase family 3 protein [K01207; EC 3.2.1.52]
  MJO55_14145: M56 family metallopeptidase [K02172]
  MJO55_14150: BlaI/MecI/CopY family transcriptional regulator [K02171]
  bla (MJO55_10520): class A beta-lactamase [K17836; EC 3.5.2.6]
  MJO55_16420: penicillin-binding protein 2 [K03587; EC 3.4.16.4]

Modules complete in this genome:
  beta-Lactam resistance, Bla system (M00627)
